Pectin degradation in Anaeromyces robustus

Class: Glycan metabolism. Proteins placed by automatic annotation (unreviewed entries).

Sub-pathway: 2-dehydro-3-deoxy-D-gluconate from pectin
Step 1 of 5: pectinesterase (EC 3.1.1.11). Genes: BCR32DRAFT_325655 (A0A1Y1XH57)
  [(1->4)-alpha-D-galacturonosyl methyl ester](n) + n H2O = [(1->4)-alpha-D-galacturonosyl](n) + n methanol + n H(+) [RHEA:22380]

Not placed at a step:
Other members. Genes: BCR32DRAFT_237489 (A0A1Y1WPC9), BCR32DRAFT_235239 (A0A1Y1WX98), BCR32DRAFT_265954 (A0A1Y1XGY5), BCR32DRAFT_290977 (A0A1Y1XH24)
